Alpha-ribazole biosynthesis in Pseudomonas karstica

Class: Nucleoside biosynthesis. Proteins placed by automatic annotation (unreviewed entries).

Sub-pathway: alpha-ribazole from 5,6-dimethylbenzimidazole
Step 1 of 2: nicotinate-nucleotide--dimethylbenzimidazole phosphoribosyltransferase (EC 2.4.2.21). Genes: cobT (GIR22_14840, A0A7X2RSX4)
  5,6-dimethylbenzimidazole + nicotinate beta-D-ribonucleotide = alpha-ribazole 5'-phosphate + nicotinate + H(+) [RHEA:11196]
